Riboflavin metabolism - Nonlabens ulvanivorans
KEGG pathway nul00740
Organism: Nonlabens ulvanivorans (Prokaryotes > Bacteria > Bacteroidota > Nonlabens)
The steps and any description are KEGG's general ones. This genome's genes are matched to them by orthology.
Only part of this genome's gene assignments is listed here.
Class: Metabolism > Metabolism of cofactors and vitamins

Riboflavin biosynthesis, plants and bacteria, GTP => riboflavin/FMN/FAD (module M00125, partly present)
Step 1: GTP => 2,5-Diamino-6-(5-phospho-D-ribosylamino)pyrimidin-4(3H)-one. GTP + 4 H2O <=> Formate + 2,5-Diamino-6-(5-phospho-D-ribosylamino)pyrimidin-4(3H)-one + 2 Orthophosphate (R00425, EC 3.5.4.25). Catalysed by 3,4-dihydroxy 2-butanone 4-phosphate synthase / GTP cyclohydrolase II: ribB (R1T42_05965).
Step 2: 2,5-Diamino-6-(5-phospho-D-ribosylamino)pyrimidin-4(3H)-one => 5-Amino-6-(5'-phosphoribosylamino)uracil. 2,5-Diamino-6-(5-phospho-D-ribosylamino)pyrimidin-4(3H)-one + H2O <=> 5-Amino-6-(5'-phosphoribosylamino)uracil + Ammonia (R03459, EC 3.5.4.26). Catalysed by diaminohydroxyphosphoribosylaminopyrimidine deaminase / 5-amino-6-(5-phosphoribosylamino)uracil reductase: ribD (R1T42_06825).
Step 3: 5-Amino-6-(5'-phosphoribosylamino)uracil => 5-Amino-6-(5'-phospho-D-ribitylamino)uracil. 5-Amino-6-(5'-phospho-D-ribitylamino)uracil + NADP+ <=> 5-Amino-6-(5'-phosphoribosylamino)uracil + NADPH + H+ (R03458, EC 1.1.1.193). Catalysed by diaminohydroxyphosphoribosylaminopyrimidine deaminase / 5-amino-6-(5-phosphoribosylamino)uracil reductase: ribD.
Step 4: 5-Amino-6-(5'-phospho-D-ribitylamino)uracil => 5-Amino-6-(1-D-ribitylamino)uracil. Reaction R07280.
Step 5: New starting compound: D-Ribulose 5-phosphate => L-3,4-Dihydroxybutan-2-one 4-phosphate. D-Ribulose 5-phosphate <=> L-3,4-Dihydroxybutan-2-one 4-phosphate + Formate (R07281, EC 4.1.99.12). Catalysed by 3,4-dihydroxy 2-butanone 4-phosphate synthase / GTP cyclohydrolase II: ribB.
Step 6: 5-Amino-6-(1-D-ribitylamino)uracil + L-3,4-Dihydroxybutan-2-one 4-phosphate => 6,7-Dimethyl-8-(D-ribityl)lumazine. 5-Amino-6-(1-D-ribitylamino)uracil + L-3,4-Dihydroxybutan-2-one 4-phosphate <=> 6,7-Dimethyl-8-(D-ribityl)lumazine + 2 H2O + Orthophosphate (R04457, EC 2.5.1.78). Catalysed by 6,7-dimethyl-8-ribityllumazine synthase: ribH (R1T42_06485).
Step 7: 6,7-Dimethyl-8-(D-ribityl)lumazine => Riboflavin. 2 6,7-Dimethyl-8-(D-ribityl)lumazine <=> Riboflavin + 5-Amino-6-(1-D-ribitylamino)uracil (R00066, EC 2.5.1.9). Catalysed by riboflavin synthase: R1T42_11680.
Step 8: Riboflavin => FMN. ATP + Riboflavin <=> ADP + FMN (R00549, EC 2.7.1.26). Catalysed by riboflavin kinase / FMN adenylyltransferase: R1T42_13435.
Step 9: FMN => FAD. ATP + FMN <=> Diphosphate + FAD (R00161, EC 2.7.7.2). Catalysed by riboflavin kinase / FMN adenylyltransferase: R1T42_13435.

Further reactions
  Dimethylallyl diphosphate => Dimethylallyl phosphate. Dimethylallyl diphosphate + H2O <=> Dimethylallyl phosphate + Orthophosphate (R12896, EC 3.6.1.-). Catalysed by ADP-ribose diphosphatase: R1T42_02890.
